Chorismate biosynthesis in Arminella tubonensis

Class: Metabolic intermediate biosynthesis. Proteins placed by automatic annotation (unreviewed entries).

Sub-pathway: chorismate from D-erythrose 4-phosphate and phosphoenolpyruvate
Step 1 of 7: 3-deoxy-7-phosphoheptulonate synthase (EC 2.5.1.54). Genes: CPY51_06710 (A0A2W4CT67)
  D-erythrose 4-phosphate + phosphoenolpyruvate + H2O = 7-phospho-2-dehydro-3-deoxy-D-arabino-heptonate + phosphate [RHEA:14717]
Step 2 of 7: 3-dehydroquinate synthase (EC 4.2.3.4). Genes: aroB (CPY51_24750, A0A2W4CVN6)
  7-phospho-2-dehydro-3-deoxy-D-arabino-heptonate = 3-dehydroquinate + phosphate [RHEA:21968]
Step 3 of 7: 3-dehydroquinate dehydratase (EC 4.2.1.10). Genes: aroQ (CPY51_00630, A0A2W4F4N2)
  3-dehydroquinate = 3-dehydroshikimate + H2O [RHEA:21096]
Step 4 of 7: shikimate dehydrogenase (NADP(+)) (EC 1.1.1.25). Genes: aroE (CPY51_26310, A0A2W4C8Q7), aroE (CPY51_15585, A0A2W4CJ39)
  shikimate + NADP(+) = 3-dehydroshikimate + NADPH + H(+) [RHEA:17737]
Step 5 of 7: shikimate kinase (EC 2.7.1.71). Genes: aroK (CPY51_24755, A0A2W4CFJ8)
  shikimate + ATP = 3-phosphoshikimate + ADP + H(+) [RHEA:13121]
Step 6 of 7: 3-phosphoshikimate 1-carboxyvinyltransferase (EC 2.5.1.19). Genes: aroA (CPY51_30950, A0A2W4C8U0)
  3-phosphoshikimate + phosphoenolpyruvate = 5-O-(1-carboxyvinyl)-3-phosphoshikimate + phosphate [RHEA:21256]
Step 7 of 7: chorismate synthase (EC 4.2.3.5). Genes: aroC (CPY51_26960, A0A2W4EAC6)
  5-O-(1-carboxyvinyl)-3-phosphoshikimate = chorismate + phosphate [RHEA:21020]
